Vitamin B6 metabolism - Niveispirillum cyanobacteriorum
KEGG pathway ncb00750
Organism: Niveispirillum cyanobacteriorum (Prokaryotes > Bacteria > Alphaproteobacteria > Niveispirillum)
Derived from the reference map by orthology, which does not show that the pathway is active here.
Class: Metabolism > Metabolism of cofactors and vitamins

Pyridoxal phosphate biosynthesis, erythrose-4P => pyridoxal-P (module M00124, partly present):
(1) D-Erythrose 4-phosphate <=> 4-Phospho-D-erythronate. Reaction R01825. No gene is listed for this step.
(2) 4-Phospho-D-erythronate <=> 2-Oxo-3-hydroxy-4-phosphobutanoate. Reaction R04210. No gene is listed for this step.
(3) 2-Oxo-3-hydroxy-4-phosphobutanoate <=> O-Phospho-4-hydroxy-L-threonine. O-Phospho-4-hydroxy-L-threonine + 2-Oxoglutarate <=> 2-Oxo-3-hydroxy-4-phosphobutanoate + L-Glutamate (R05085, EC 2.6.1.52). Catalysed by phosphoserine aminotransferase: C0V82_06205.
(4) O-Phospho-4-hydroxy-L-threonine => 2-Amino-3-oxo-4-phosphonooxybutyrate. O-Phospho-4-hydroxy-L-threonine + NAD+ <=> 2-Amino-3-oxo-4-phosphonooxybutyrate + NADH + H+ (R05681, EC 1.1.1.262). Catalysed by 4-hydroxythreonine-4-phosphate dehydrogenase: C0V82_04360.
(5) 2-Amino-3-oxo-4-phosphonooxybutyrate => 3-Amino-2-oxopropyl phosphate. 2-Amino-3-oxo-4-phosphonooxybutyrate <=> 3-Amino-2-oxopropyl phosphate + CO2 (R07406, EC 1.1.1.262). Catalysed by 4-hydroxythreonine-4-phosphate dehydrogenase: C0V82_04360.
(6) 3-Amino-2-oxopropyl phosphate => Pyridoxine phosphate. 3-Amino-2-oxopropyl phosphate + 1-Deoxy-D-xylulose 5-phosphate <=> Pyridoxine phosphate + Orthophosphate + 2 H2O (R05838, EC 2.6.99.2). Catalysed by pyridoxine 5-phosphate synthase: C0V82_02945.
(7) Pyridoxine phosphate => Pyridoxal phosphate. Pyridoxine phosphate + Oxygen <=> Hydrogen peroxide + Pyridoxal phosphate (R00278, EC 1.4.3.5). Catalysed by pyridoxamine 5'-phosphate oxidase: pdxH (C0V82_08025).

Further reactions:
  O-Phospho-4-hydroxy-L-threonine => 4-Hydroxy-L-threonine. O-Phospho-4-hydroxy-L-threonine + H2O <=> 4-Hydroxy-L-threonine + Orthophosphate (R05086, EC 4.2.3.1). Catalysed by threonine synthase: C0V82_15605.
  Pyridoxal => Pyridoxal phosphate. ATP + Pyridoxal <=> ADP + Pyridoxal phosphate (R00174, EC 2.7.1.35). Catalysed by pyridoxine kinase: C0V82_06975.
  Pyridoxine <=> Pyridoxal. Pyridoxine + Oxygen <=> Pyridoxal + Hydrogen peroxide (R01711, EC 1.4.3.5). Catalysed by pyridoxamine 5'-phosphate oxidase: pdxH.
  Pyridoxine => Pyridoxine phosphate. ATP + Pyridoxine <=> ADP + Pyridoxine phosphate (R01909, EC 2.7.1.35). Catalysed by pyridoxine kinase: C0V82_06975.
  Pyridoxamine phosphate => Pyridoxal phosphate. Pyridoxamine phosphate + H2O + Oxygen <=> Pyridoxal phosphate + Ammonia + Hydrogen peroxide (R00277, EC 1.4.3.5). Catalysed by pyridoxamine 5'-phosphate oxidase: pdxH.
  Pyridoxamine <=> Pyridoxal. Pyridoxamine + H2O + Oxygen <=> Pyridoxal + Ammonia + Hydrogen peroxide (R01710, EC 1.4.3.5). Catalysed by pyridoxamine 5'-phosphate oxidase: pdxH.
  Pyridoxamine => Pyridoxamine phosphate. ATP + Pyridoxamine <=> ADP + Pyridoxamine phosphate (R02493, EC 2.7.1.35). Catalysed by pyridoxine kinase: C0V82_06975.
